Protein homeostasis > ubiquitin-proteasome system > membrane-associated protein degradation > ER-associated protein degradation (ERAD) > HRD1 E3 ubiquitin ligase complex > E3 ubiquitin ligase component HRD1
Punica granatum, MapMan bin assignment (PLAZA 5.0)

Identifier: 19.2.4.2.1.1
Parent bin: Protein homeostasis > ubiquitin-proteasome system > membrane-associated protein degradation > ER-associated protein degradation (ERAD) > HRD1 E3 ubiquitin ligase complex

Genes assigned to this bin (1):
- PGR142G0219
